# Vitamin B6 metabolism - Candidatus Liberibacter asiaticus psy62
KEGG pathway las00750
Organism: Candidatus Liberibacter asiaticus psy62 (Prokaryotes > Bacteria > Alphaproteobacteria > Liberibacter)
Projected from a reference pathway through KEGG orthologs, so not all of it need apply to this organism.
Class: Metabolism > Metabolism of cofactors and vitamins

## Pyridoxal phosphate biosynthesis, erythrose-4P => pyridoxal-P (module M00124, partly present)
(1) D-Erythrose 4-phosphate <=> 4-Phospho-D-erythronate. Reaction R01825. No gene is listed for this step.
(2) 4-Phospho-D-erythronate <=> 2-Oxo-3-hydroxy-4-phosphobutanoate. Reaction R04210. No gene is listed for this step.
(3) 2-Oxo-3-hydroxy-4-phosphobutanoate <=> O-Phospho-4-hydroxy-L-threonine. O-Phospho-4-hydroxy-L-threonine + 2-Oxoglutarate <=> 2-Oxo-3-hydroxy-4-phosphobutanoate + L-Glutamate (R05085, EC 2.6.1.52). Catalysed by phosphoserine aminotransferase: CLIBASIA_00180.
(4) O-Phospho-4-hydroxy-L-threonine => 2-Amino-3-oxo-4-phosphonooxybutyrate. O-Phospho-4-hydroxy-L-threonine + NAD+ <=> 2-Amino-3-oxo-4-phosphonooxybutyrate + NADH + H+ (R05681, EC 1.1.1.262). Catalysed by 4-hydroxythreonine-4-phosphate dehydrogenase: pdxA (CLIBASIA_01410).
(5) 2-Amino-3-oxo-4-phosphonooxybutyrate => 3-Amino-2-oxopropyl phosphate. 2-Amino-3-oxo-4-phosphonooxybutyrate <=> 3-Amino-2-oxopropyl phosphate + CO2 (R07406, EC 1.1.1.262). Catalysed by 4-hydroxythreonine-4-phosphate dehydrogenase: pdxA.
(6) 3-Amino-2-oxopropyl phosphate => Pyridoxine phosphate. 3-Amino-2-oxopropyl phosphate + 1-Deoxy-D-xylulose 5-phosphate <=> Pyridoxine phosphate + Orthophosphate + 2 H2O (R05838, EC 2.6.99.2). Catalysed by pyridoxine 5-phosphate synthase: pdxJ (CLIBASIA_01615).
(7) Pyridoxine phosphate => Pyridoxal phosphate. Pyridoxine phosphate + Oxygen <=> Hydrogen peroxide + Pyridoxal phosphate (R00278, EC 1.4.3.5). Catalysed by pyridoxamine 5'-phosphate oxidase: pdxH (CLIBASIA_05360).

## Further reactions
- O-Phospho-4-hydroxy-L-threonine => 4-Hydroxy-L-threonine. O-Phospho-4-hydroxy-L-threonine + H2O <=> 4-Hydroxy-L-threonine + Orthophosphate (R05086, EC 4.2.3.1). Catalysed by threonine synthase: thrC (CLIBASIA_01750).
- Pyridoxine <=> Pyridoxal. Pyridoxine + Oxygen <=> Pyridoxal + Hydrogen peroxide (R01711, EC 1.4.3.5). Catalysed by pyridoxamine 5'-phosphate oxidase: pdxH.
- Pyridoxamine phosphate => Pyridoxal phosphate. Pyridoxamine phosphate + H2O + Oxygen <=> Pyridoxal phosphate + Ammonia + Hydrogen peroxide (R00277, EC 1.4.3.5). Catalysed by pyridoxamine 5'-phosphate oxidase: pdxH.
- Pyridoxamine <=> Pyridoxal. Pyridoxamine + H2O + Oxygen <=> Pyridoxal + Ammonia + Hydrogen peroxide (R01710, EC 1.4.3.5). Catalysed by pyridoxamine 5'-phosphate oxidase: pdxH.
